Spermidine biosynthesis in Sulfurisphaera ohwakuensis

Class: Amine and polyamine biosynthesis. Proteins placed by automatic annotation (unreviewed entries).

Sub-pathway: spermidine from putrescine
Step 1 of 1: spermidine synthase (EC 2.5.1.16); thermospermine synthase (EC 2.5.1.79). Genes: speE (D1869_01355, A0A650CDX2)
  S-adenosyl 3-(methylsulfanyl)propylamine + putrescine = S-methyl-5'-thioadenosine + spermidine + H(+) [RHEA:12721]
  S-adenosyl 3-(methylsulfanyl)propylamine + spermidine = thermospermine + S-methyl-5'-thioadenosine + H(+) [RHEA:30515]
